L-arginine biosynthesis in Dehalogenimonas formicexedens

Class: Amino-acid biosynthesis. Proteins placed by automatic annotation (unreviewed entries).

Sub-pathway: N(2)-acetyl-L-ornithine from L-glutamate
Step 1 of 4: amino-acid N-acetyltransferase (EC 2.3.1.1); glutamate N-acetyltransferase (EC 2.3.1.35). Genes: argJ (Dform_00599, A0A1P8F646)
  L-glutamate + acetyl-CoA = N-acetyl-L-glutamate + CoA + H(+) [RHEA:24292]
  N(2)-acetyl-L-ornithine + L-glutamate = N-acetyl-L-glutamate + L-ornithine [RHEA:15349]
Step 2 of 4: acetylglutamate kinase (EC 2.7.2.8). Genes: argB (Dform_00598, A0A1P8F658)
  N-acetyl-L-glutamate + ATP = N-acetyl-L-glutamyl 5-phosphate + ADP [RHEA:14629]
Step 3 of 4: N-acetyl-gamma-glutamyl-phosphate reductase (EC 1.2.1.38). Genes: argC (Dform_00175, A0A1P8F536)
  N-acetyl-L-glutamate 5-semialdehyde + phosphate + NADP(+) = N-acetyl-L-glutamyl 5-phosphate + NADPH + H(+) [RHEA:21588]
Step 4 of 4: acetylornithine transaminase (EC 2.6.1.11). Genes: argD (Dform_00597, A0A1P8F6I1)
  N(2)-acetyl-L-ornithine + 2-oxoglutarate = N-acetyl-L-glutamate 5-semialdehyde + L-glutamate [RHEA:18049]

Sub-pathway: carbamoyl phosphate from bicarbonate
Step 1 of 1: carbamoyl-phosphate synthase (glutamine-hydrolyzing) (EC 6.3.5.5). Genes: carA (Dform_01422, A0A1P8F8F0)
  hydrogencarbonate + L-glutamine + 2 ATP + H2O = carbamoyl phosphate + L-glutamate + 2 ADP + phosphate + 2 H(+) [RHEA:18633]
  L-glutamine + H2O = L-glutamate + NH4(+) [RHEA:15889]
Step 1 of 1: carbamoyl-phosphate synthase (glutamine-hydrolyzing) (EC 6.3.5.5); carbamoyl-phosphate synthase (ammonia) (EC 6.3.4.16). Genes: carB (Dform_01423, A0A1P8F8F1)
  hydrogencarbonate + L-glutamine + 2 ATP + H2O = carbamoyl phosphate + L-glutamate + 2 ADP + phosphate + 2 H(+) [RHEA:18633]
  hydrogencarbonate + NH4(+) + 2 ATP = carbamoyl phosphate + 2 ADP + phosphate + 2 H(+) [RHEA:18029]

Sub-pathway: L-arginine from L-ornithine and carbamoyl phosphate
Step 2 of 3: argininosuccinate synthase (EC 6.3.4.5). Genes: argG (Dform_00595, A0A1P8F685)
  L-citrulline + L-aspartate + ATP = 2-(N(omega)-L-arginino)succinate + AMP + diphosphate + H(+) [RHEA:10932]
Step 3 of 3: argininosuccinate lyase (EC 4.3.2.1). Genes: argH (Dform_00594, A0A1P8F641)
  2-(N(omega)-L-arginino)succinate = fumarate + L-arginine [RHEA:24020]
